7,8-dihydroneopterin triphosphate biosynthesis in Stenotrophomonas acidaminiphila

Class: Cofactor biosynthesis. Proteins placed by automatic annotation (unreviewed entries).

Sub-pathway: 7,8-dihydroneopterin triphosphate from GTP
Step 1 of 1: GTP cyclohydrolase I (EC 3.5.4.16). Genes: folE (AOT14_00360, A0A0R0E0M3), AOT14_02400 (A0A0S1AVB6)
  GTP + H2O = 7,8-dihydroneopterin 3'-triphosphate + formate + H(+) [RHEA:17473]
